MapMan bin: Secondary metabolism > phenolics > flavonoid biosynthesis > polyketide/acetate pathway > enoyl-CoA hydratase (ECH)
Species: Marchantia polymorpha
Database: MapMan bin assignment (PLAZA 5.0)
Identifier: 9.2.2.1.1
Parent bin: Secondary metabolism > phenolics > flavonoid biosynthesis > polyketide/acetate pathway

Genes assigned to this bin (1):
- Mapoly0039s0083
